Lipoprotein biosynthesis (signal peptide cleavage) in Granulicella tundricola MP5ACTX9

Class: Protein modification. Proteins placed by automatic annotation (unreviewed entries).

Other members. Genes: lspA (AciX9_1484, E8WWX6)
